Fatty acid elongation (odd-chain) in Rattus norvegicus
Subsystem of Rat-GEM, a genome-scale metabolic model of Rattus norvegicus, version 2.1.0. It holds 12 reactions and 15 genes.

- H+ + heptadecanoyl-CoA + malonyl-CoA => 3-oxononadecanoyl-CoA + CO2 + CoA in the cytosol. very-long-chain 3-oxoacyl-CoA synthase (heptadecanoyl-CoA) (EC 2.3.1.199), encoded by Elovl5 or Elovl1 or Elovl4 or Elovl3 or Elovl7 or Elovl6 or Elovl2. PMID 10479480.
- 3-oxononadecanoyl-CoA + H+ + NADPH => 3-hydroxynonadecanoyl-CoA + NADP+ in the cytosol. hydroxysteroid 17-beta dehydrogenase (3-oxononadecanoyl-CoA) (EC 1.1.1.330), encoded by Hsd17b12. PMID 10479480.
- 3-hydroxynonadecanoyl-CoA => (2E)-nonadecenoyl-CoA + H2O in the cytosol. very-long-chain (3R)-3-hydroxyacyl-CoA dehydratase (3-hydroxynonadecanoyl-CoA) (EC 4.2.1.134), encoded by Hacd3 or Higd2al1 or Hacd1 or Hacd4 or Hacd2. PMID 10479480.
- (2E)-nonadecenoyl-CoA + H+ + NADPH => NADP+ + nonadecanoyl-CoA in the cytosol. very-long-chain enoyl-CoA reductase ((2E)-nonadecenoyl-CoA) (EC 1.3.1.93), encoded by Tecr or Tecrl. PMID 10479480.
- H+ + malonyl-CoA + nonadecanoyl-CoA => 3-oxoheneicosanoyl-CoA + CO2 + CoA in the cytosol. very-long-chain 3-oxoacyl-CoA synthase (malonyl-CoA) (EC 2.3.1.199), encoded by Elovl5 or Elovl1 or Elovl4 or Elovl3 or Elovl7 or Elovl6 or Elovl2. PMID 10479480.
- 3-oxoheneicosanoyl-CoA + H+ + NADPH => 3-hydroxyheneicosanoyl-CoA + NADP+ in the cytosol. hydroxysteroid 17-beta dehydrogenase (3-oxoheneicosanoyl-CoA) (EC 1.1.1.330), encoded by Hsd17b12. PMID 10479480.
- 3-hydroxyheneicosanoyl-CoA => (2E)-heneicosenoyl-CoA + H2O in the cytosol. very-long-chain (3R)-3-hydroxyacyl-CoA dehydratase (3-hydroxyheneicosanoyl-CoA) (EC 4.2.1.134), encoded by Hacd3 or Higd2al1 or Hacd1 or Hacd4 or Hacd2. PMID 10479480.
- (2E)-heneicosenoyl-CoA + H+ + NADPH => heneicosanoyl-CoA + NADP+ in the cytosol. very-long-chain enoyl-CoA reductase ((2E)-heneicosenoyl-CoA) (EC 1.3.1.93), encoded by Tecr or Tecrl. PMID 10479480.
- H+ + heneicosanoyl-CoA + malonyl-CoA => 3-oxotricosanoyl-CoA + CO2 + CoA in the cytosol. very-long-chain 3-oxoacyl-CoA synthase (heneicosanoyl-CoA) (EC 2.3.1.199), encoded by Elovl5 or Elovl1 or Elovl4 or Elovl3 or Elovl7 or Elovl6 or Elovl2. PMID 10479480.
- 3-oxotricosanoyl-CoA + H+ + NADPH => 3-hydroxytricosanoyl-CoA + NADP+ in the cytosol. hydroxysteroid 17-beta dehydrogenase (3-oxotricosanoyl-CoA) (EC 1.1.1.330), encoded by Hsd17b12. PMID 10479480.
- 3-hydroxytricosanoyl-CoA => (2E)-tricosenoyl-CoA + H2O in the cytosol. very-long-chain (3R)-3-hydroxyacyl-CoA dehydratase (3-hydroxytricosanoyl-CoA) (EC 4.2.1.134), encoded by Hacd3 or Hacd1 or Hacd4 or Hacd2. PMID 10479480.
- (2E)-tricosenoyl-CoA + H+ + NADPH => NADP+ + tricosanoyl-CoA in the cytosol. trans-2,3-enoyl-CoA reductase ((2E)-tricosenoyl-CoA) (EC 1.3.1.93), encoded by Tecr. PMID 10479480.